Fructose and mannose metabolism in Paenarthrobacter aurescens TC1
Subsystem of EMBL GEMs Paenarthrobacter aurescens TC1, a genome-scale metabolic model of Paenarthrobacter aurescens TC1. It holds 3 reactions and 2 genes.
The model file names no subsystems; reactions are grouped by the subsystem or pathway that their identifiers have in BiGG, VMH, KEGG or MetaCyc, so a group may be only a fragment of its pathway.

1. D Fructose 1 phosphate D glyceraldehyde 3 phosphate lyase (FBA2), EC 4.1.2.13
   D-Fructose 1-phosphate <-> Dihydroxyacetone phosphate + D-Glyceraldehyde  (cytosol)
   Genes: WP_043805944.1

2. L-rhamnose transport via proton symport (RMNt)
   H+ [extracellular space] + L-Rhamnose [extracellular space] -> H+ [cytosol] + L-Rhamnose [cytosol]

3. D sorbitol dehydrogenase  D fructose producing (SBTD_D2), EC 1.1.1.15
   Nicotinamide adenine dinucleotide + D-Sorbitol -> D-Fructose + H+ + Nicotinamide adenine dinucleotide - reduced  (cytosol)
   Genes: WP_011775093.1

Genes: WP_043805944.1, WP_011775093.1